L-arginine biosynthesis in Bombus vosnesenskii

Class: Amino-acid biosynthesis. Proteins placed by automatic annotation (unreviewed entries).

Other members. Genes: LOC117243350 (A0A6J3LML9)
